Transport, periplasmatic in Escherichia coli FDAARGOS 170 (part 2 of 2)
Subsystem of AGORA2 Escherichia coli FDAARGOS 170, a genome-scale metabolic model of Escherichia coli FDAARGOS 170, version 2.01. It holds 448 reactions.

reaction | equation | compartment | EC | gene rule | PMID
Glycerol Transport via Channel, periplasmatic | Glycerol [cytosol] <=> Glycerol [periplasm] | several | - | - | -
Glycyl-L-glutamine diffusion extracellular to periplasm | Glycyl-L-glutamine [extracellular space] <=> Glycyl-L-glutamine [periplasm] | several | - | - | -
Glycyl-L-glutamine transport via ABC system, periplasmatic | ATP [cytosol] + Glycyl-L-glutamine [periplasm] + H2O [cytosol] => ADP [cytosol] + Glycyl-L-glutamine [cytosol] + H+ [cytosol] + phosphate [cytosol] | several | - | - | -
Glycyl-L-glutamate diffusion extracellular to periplasm | Glycyl-L-glutamate [extracellular space] <=> Glycyl-L-glutamate [periplasm] | several | - | - | -
Glycyl-L-glutamate transport via ABC system, periplasmatic | ATP [cytosol] + Glycyl-L-glutamate [periplasm] + H2O [cytosol] => ADP [cytosol] + Glycyl-L-glutamate [cytosol] + H+ [cytosol] + phosphate [cytosol] | several | - | - | -
Glycylleucine diffusion extracellular to periplasm | Glycylleucine [extracellular space] <=> Glycylleucine [periplasm] | several | - | - | -
Transport of Glycylleucine by the Apical Pept1 Amino Acid Transporters, periplasmatic | Glycylleucine [periplasm] + H+ [periplasm] => Glycylleucine [cytosol] + H+ [cytosol] | several | - | - | -
Glycyl-L-methionine diffusion extracellular to periplasm | Glycyl-L-methionine [extracellular space] <=> Glycyl-L-methionine [periplasm] | several | - | - | -
Glycyl-L-methionine transport via ABC system, periplasmatic | ATP [cytosol] + Glycyl-L-methionine [periplasm] + H2O [cytosol] => ADP [cytosol] + Glycyl-L-methionine [cytosol] + H+ [cytosol] + phosphate [cytosol] | several | - | - | -
Glycylphenylalanine diffusion extracellular to periplasm | Glycylphenylalanine [extracellular space] <=> Glycylphenylalanine [periplasm] | several | - | - | -
Glycyl-L-phenylalanine transport via ABC system, periplasmatic | ATP [cytosol] + Glycylphenylalanine [periplasm] + H2O [cytosol] => ADP [cytosol] + Glycylphenylalanine [cytosol] + H+ [cytosol] + phosphate [cytosol] | several | - | - | -
Glycylproline diffusion extracellular to periplasm | Glycylproline [extracellular space] <=> Glycylproline [periplasm] | several | - | - | -
Glycyl-L-proline transport via ABC system, periplasmatic | ATP [cytosol] + Glycylproline [periplasm] + H2O [cytosol] => ADP [cytosol] + Glycylproline [cytosol] + H+ [cytosol] + phosphate [cytosol] | several | - | - | -
Glycyl-L-tyrosine diffusion extracellular to periplasm | Glycyl-L-tyrosine [extracellular space] <=> Glycyl-L-tyrosine [periplasm] | several | - | - | -
Glycyl-L-tyrosine transport via ABC system, periplasmatic | ATP [cytosol] + Glycyl-L-tyrosine [periplasm] + H2O [cytosol] => ADP [cytosol] + Glycyl-L-tyrosine [cytosol] + H+ [cytosol] + phosphate [cytosol] | several | - | - | -
Glycine diffusion extracellular to periplasm | Glycine [extracellular space] <=> Glycine [periplasm] | several | - | - | -
Glycine Reversible Transport via Proton Symport, periplasmatic | Glycine [periplasm] + H+ [periplasm] <=> Glycine [cytosol] + H+ [cytosol] | several | - | - | -
Guanosine diffusion extracellular to periplasm | Guanosine [extracellular space] <=> Guanosine [periplasm] | several | - | - | -
Guanosine Transport in via Proton Symport Reversible, periplasmatic | Guanosine [periplasm] + H+ [periplasm] <=> Guanosine [cytosol] + H+ [cytosol] | several | - | - | -
Water diffusion extracellular to periplasm | H2O [extracellular space] <=> H2O [periplasm] | several | - | - | -
H2O Transport via Diffusion, periplasmatic | H2O [periplasm] <=> H2O [cytosol] | several | - | - | -
hydrogen transport, periplasmatic | Hydrogen [cytosol] <=> Hydrogen [periplasm] | several | - | - | -
Hydrogen diffusion extracellular to periplasm | Hydrogen [extracellular space] <=> Hydrogen [periplasm] | several | - | - | -
Hexadecanoate (n-C16:0) diffusion extracellular to periplasm | Hexadecanoate (n-C16:0) [extracellular space] <=> Hexadecanoate (n-C16:0) [periplasm] | several | - | - | -
Hexadecanoate transport via proton symport, periplasmatic | H+ [periplasm] + Hexadecanoate (n-C16:0) [periplasm] => H+ [cytosol] + Hexadecanoate (n-C16:0) [cytosol] | several | - | - | -
hexanesulfonate diffusion extracellular to periplasm | hexanesulfonate [extracellular space] <=> hexanesulfonate [periplasm] | several | - | - | -
hexanesulfonate transport via ABC system, periplasmatic | ATP [cytosol] + H2O [cytosol] + hexanesulfonate [periplasm] => ADP [cytosol] + H+ [cytosol] + hexanesulfonate [cytosol] + phosphate [cytosol] | several | - | - | -
Mercury (Hg+2) ABC transporter, periplasmatic | ATP [cytosol] + H2O [cytosol] + Hg2+ [cytosol] => ADP [cytosol] + H+ [cytosol] + Hg2+ [periplasm] + phosphate [cytosol] | several | - | - | -
Hg2+ diffusion extracellular to periplasm | Hg2+ [extracellular space] <=> Hg2+ [periplasm] | several | - | - | -
L-histidine diffusion extracellular to periplasm | L-histidine [extracellular space] <=> L-histidine [periplasm] | several | - | - | -
L-histidine transport via ABC system, periplasmatic | ATP [cytosol] + H2O [cytosol] + L-histidine [periplasm] => ADP [cytosol] + H+ [cytosol] + L-histidine [cytosol] + phosphate [cytosol] | several | 3.6.3.21 | - | -
L-histidine reversible transport via proton symport, periplasmatic | H+ [periplasm] + L-histidine [periplasm] <=> H+ [cytosol] + L-histidine [cytosol] | several | - | - | -
Hypoxanthine diffusion extracellular to periplasm | Hypoxanthine [extracellular space] <=> Hypoxanthine [periplasm] | several | - | - | -
Hypoxanthine transport irreversible, periplasmatic | Hypoxanthine [periplasm] => Hypoxanthine [cytosol] | several | - | - | -
proton diffusion extracellular to periplasm | H+ [extracellular space] <=> H+ [periplasm] | several | - | - | -
L-Idonate diffusion extracellular to periplasm | L-Idonate [extracellular space] <=> L-Idonate [periplasm] | several | - | - | -
L-idonate transport via proton symport, reversible, periplasmatic | H+ [periplasm] + L-Idonate [periplasm] <=> H+ [cytosol] + L-Idonate [cytosol] | several | 3.6.3 | - | -
L-isoleucine diffusion extracellular to periplasm | L-isoleucine [extracellular space] <=> L-isoleucine [periplasm] | several | - | - | -
L-isoleucine transport via ABC system, periplasmatic | ATP [cytosol] + H2O [cytosol] + L-isoleucine [periplasm] => ADP [cytosol] + H+ [cytosol] + L-isoleucine [cytosol] + phosphate [cytosol] | several | - | - | -
L-isoleucine reversible transport via proton symport, periplasmatic | H+ [periplasm] + L-isoleucine [periplasm] <=> H+ [cytosol] + L-isoleucine [cytosol] | several | - | - | -
indole-3-acetate diffusion extracellular to periplasm | indole-3-acetate [extracellular space] <=> indole-3-acetate [periplasm] | several | - | - | -
Indole-3-acetate transport in via proton symport reversible, periplasmatic | H+ [periplasm] + indole-3-acetate [periplasm] <=> H+ [cytosol] + indole-3-acetate [cytosol] | several | - | - | -
Indole diffusion extracellular to periplasm | Indole [extracellular space] <=> Indole [periplasm] | several | - | - | -
Indole transport via proton symport, reversible, periplasmatic | H+ [periplasm] + Indole [periplasm] <=> H+ [cytosol] + Indole [cytosol] | several | - | - | -
Inosine diffusion extracellular to periplasm | Inosine [extracellular space] <=> Inosine [periplasm] | several | - | - | -
Inosine Transport in via Proton Symport, Reversible, periplasmatic | H+ [periplasm] + Inosine [periplasm] <=> H+ [cytosol] + Inosine [cytosol] | several | - | - | -
Isethionic acid diffusion extracellular to periplasm | Isethionic acid [extracellular space] <=> Isethionic acid [periplasm] | several | - | - | -
isethionate transport via ABC system, periplasmatic | ATP [cytosol] + H2O [cytosol] + Isethionic acid [periplasm] => ADP [cytosol] + H+ [cytosol] + Isethionic acid [cytosol] + phosphate [cytosol] | several | - | - | -
potassium diffusion extracellular to periplasm | potassium [extracellular space] <=> potassium [periplasm] | several | - | - | -
potassium transport via uniport reversible (facilitated diffusion), periplasmatic | potassium [periplasm] <=> potassium [cytosol] | several | - | - | -
potassium proton antiporter irreversible, periplasmatic | H+ [periplasm] + potassium [cytosol] => H+ [cytosol] + potassium [periplasm] | several | - | - | -
D-lactate diffusion extracellular to periplasm | D-lactate [extracellular space] <=> D-lactate [periplasm] | several | - | - | -
D-Lactate Transport via Proton Symport, periplasmatic | H+ [periplasm] + D-lactate [periplasm] <=> H+ [cytosol] + D-lactate [cytosol] | several | - | - | -
L-lactate diffusion extracellular to periplasm | L-lactate [extracellular space] <=> L-lactate [periplasm] | several | - | - | -
L-Lactate Reversible Transport via Proton Symport, periplasmatic | H+ [periplasm] + L-lactate [periplasm] <=> H+ [cytosol] + L-lactate [cytosol] | several | - | - | -
Lactose diffusion extracellular to periplasm | Lactose [extracellular space] <=> Lactose [periplasm] | several | - | - | -
lactose transport via ABC system (import), periplasmatic | ATP [cytosol] + H2O [cytosol] + Lactose [periplasm] => ADP [cytosol] + H+ [cytosol] + Lactose [cytosol] + phosphate [cytosol] | several | - | - | -
Lactose transport via proton symport, periplasmatic | H+ [periplasm] + Lactose [periplasm] <=> H+ [cytosol] + Lactose [cytosol] | several | - | - | -
L-cysteate(1-) diffusion extracellular to periplasm | L-cysteate(1-) [extracellular space] <=> L-cysteate(1-) [periplasm] | several | - | - | -
L-cysteate transport via ABC system, periplasmatic | L-cysteate(1-) [periplasm] + ATP [cytosol] + H2O [cytosol] => L-cysteate(1-) [cytosol] + ADP [cytosol] + H+ [cytosol] + phosphate [cytosol] | several | - | - | -
L-leucine diffusion extracellular to periplasm | L-leucine [extracellular space] <=> L-leucine [periplasm] | several | - | - | -
L-leucine transport via ABC system, periplasmatic | ATP [cytosol] + H2O [cytosol] + L-leucine [periplasm] => ADP [cytosol] + H+ [cytosol] + L-leucine [cytosol] + phosphate [cytosol] | several | - | - | -
L-leucine reversible transport via proton symport, periplasmatic | H+ [periplasm] + L-leucine [periplasm] <=> H+ [cytosol] + L-leucine [cytosol] | several | - | - | -
Maltohexaose diffusion extracellular to periplasm | Maltohexaose [extracellular space] <=> Maltohexaose [periplasm] | several | - | - | -
maltohexaose transport via ABC system, periplasmatic | ATP [cytosol] + H2O [cytosol] + Maltohexaose [periplasm] => ADP [cytosol] + H+ [cytosol] + Maltohexaose [cytosol] + phosphate [cytosol] | several | - | - | -
maltotriose diffusion extracellular to periplasm | maltotriose [extracellular space] <=> maltotriose [periplasm] | several | - | - | -
Maltotriose transport via ABC system, periplasmatic | ATP [cytosol] + H2O [cytosol] + maltotriose [periplasm] => ADP [cytosol] + H+ [cytosol] + maltotriose [cytosol] + phosphate [cytosol] | several | 3.6.3 | - | -
Maltose diffusion extracellular to periplasm | Maltose [extracellular space] <=> Maltose [periplasm] | several | - | - | -
maltose transport via ABC system, periplasmatic | ATP [cytosol] + H2O [cytosol] + Maltose [periplasm] => ADP [cytosol] + H+ [cytosol] + Maltose [cytosol] + phosphate [cytosol] | several | 3.6.3.19 | - | -
maltose transport via PEP:Pyr PTS, periplasmatic | Maltose [periplasm] + Phosphoenolpyruvate [cytosol] => Maltose 6-phosphate [cytosol] + Pyruvate [cytosol] | several | - | - | -
(S)-malate(2-) diffusion extracellular to periplasm | L-malate [extracellular space] <=> L-malate [periplasm] | several | - | - | -
Malate transport via proton symport (2 H), periplasmatic | 2 H+ [periplasm] + L-malate [periplasm] => 2 H+ [cytosol] + L-malate [cytosol] | several | - | - | -
D-Mannose 6-phosphate diffusion extracellular to periplasm | D-Mannose 6-phosphate [extracellular space] <=> D-Mannose 6-phosphate [periplasm] | several | - | - | -
Mannose-6-phosphate transport via phosphate antiport, periplasmatic | D-Mannose 6-phosphate [periplasm] + 2 phosphate [cytosol] => D-Mannose 6-phosphate [cytosol] + 2 phosphate [periplasm] | several | - | - | -
mannotriose (beta-1,4) diffusion extracellular to periplasm | mannotriose (beta-1,4) [extracellular space] <=> mannotriose (beta-1,4) [periplasm] | several | - | - | -
mannotriose transport via ABC transporter, periplasmatic | ATP [cytosol] + H2O [cytosol] + mannotriose (beta-1,4) [periplasm] => ADP [cytosol] + H+ [cytosol] + mannotriose (beta-1,4) [cytosol] + phosphate [cytosol] | several | - | - | -
D-Mannose diffusion extracellular to periplasm | D-Mannose [extracellular space] <=> D-Mannose [periplasm] | several | - | - | -
mannose transport via ABC transporter, periplasmatic | ATP [cytosol] + H2O [cytosol] + D-Mannose [periplasm] => ADP [cytosol] + H+ [cytosol] + D-Mannose [cytosol] + phosphate [cytosol] | several | - | - | -
D-mannose transport via PEP:Pyr PTS, periplasmatic | D-Mannose [periplasm] + Phosphoenolpyruvate [cytosol] => D-Mannose 6-phosphate [cytosol] + Pyruvate [cytosol] | several | - | - | -
methanol diffusion extracellular to periplasm | methanol [extracellular space] <=> methanol [periplasm] | several | - | - | -
L-methionyl-L-alanine diffusion extracellular to periplasm | L-methionyl-L-alanine [extracellular space] <=> L-methionyl-L-alanine [periplasm] | several | - | - | -
L-methionyl-L-alanine transport via ABC system, periplasmatic | ATP [cytosol] + H2O [cytosol] + L-methionyl-L-alanine [periplasm] => ADP [cytosol] + H+ [cytosol] + L-methionyl-L-alanine [cytosol] + phosphate [cytosol] | several | - | - | -
L-methionine-R-sulfoxide diffusion extracellular to periplasm | L-methionine-R-sulfoxide [extracellular space] <=> L-methionine-R-sulfoxide [periplasm] | several | - | - | -
L-methionine R-oxide transport via ABC system, periplasmatic | ATP [cytosol] + H2O [cytosol] + L-methionine-R-sulfoxide [periplasm] => ADP [cytosol] + H+ [cytosol] + L-methionine-R-sulfoxide [cytosol] + phosphate [cytosol] | several | - | - | -
L-Methionine Sulfoxide diffusion extracellular to periplasm | L-Methionine Sulfoxide [extracellular space] <=> L-Methionine Sulfoxide [periplasm] | several | - | - | -
L-methionine S-oxide transport via ABC system, periplasmatic | ATP [cytosol] + H2O [cytosol] + L-Methionine Sulfoxide [periplasm] => ADP [cytosol] + H+ [cytosol] + L-Methionine Sulfoxide [cytosol] + phosphate [cytosol] | several | - | - | -
D-Methionine diffusion extracellular to periplasm | D-Methionine [extracellular space] <=> D-Methionine [periplasm] | several | - | - | -
D-methionine transport via ABC system, periplasmatic | ATP [cytosol] + H2O [cytosol] + D-Methionine [periplasm] => ADP [cytosol] + H+ [cytosol] + D-Methionine [cytosol] + phosphate [cytosol] | several | - | - | -
L-methionine diffusion extracellular to periplasm | L-methionine [extracellular space] <=> L-methionine [periplasm] | several | - | - | -
L-methionine transport via ABC system, periplasmatic | ATP [cytosol] + H2O [cytosol] + L-methionine [periplasm] => ADP [cytosol] + H+ [cytosol] + L-methionine [cytosol] + phosphate [cytosol] | several | - | - | -
magnesium diffusion extracellular to periplasm | magnesium [extracellular space] <=> magnesium [periplasm] | several | - | - | -
magnesium transport via ABC system, periplasmatic | ATP [cytosol] + H2O [cytosol] + magnesium [periplasm] => ADP [cytosol] + H+ [cytosol] + magnesium [cytosol] + phosphate [cytosol] | several | - | - | -
magnesium transport in/out via permease (no H+), periplasmatic | magnesium [cytosol] <=> magnesium [periplasm] | several | - | - | -
Menaquinone Secretion/ Uptake (Menaquinone 8), periplasmatic | Menaquinone 8 [cytosol] <=> Menaquinone 8 [periplasm] | several | - | - | -
Menaquinone 8 diffusion extracellular to periplasm | Menaquinone 8 [extracellular space] <=> Menaquinone 8 [periplasm] | several | - | - | -
Mn2+ diffusion extracellular to periplasm | Mn2+ [extracellular space] <=> Mn2+ [periplasm] | several | - | - | -
manganese transport via ABC system, periplasmatic | ATP [cytosol] + H2O [cytosol] + Mn2+ [periplasm] => ADP [cytosol] + H+ [cytosol] + Mn2+ [cytosol] + phosphate [cytosol] | several | - | - | -
manganese transport in via proton symport, periplasmatic | H+ [periplasm] + Mn2+ [periplasm] => H+ [cytosol] + Mn2+ [cytosol] | several | - | - | -
D-Mannitol diffusion extracellular to periplasm | D-Mannitol [extracellular space] <=> D-Mannitol [periplasm] | several | - | - | -
mannitol transport via PEP:Pyr PTS, periplasmatic | D-Mannitol [periplasm] + Phosphoenolpyruvate [cytosol] => D-Mannitol 1-phosphate [cytosol] + Pyruvate [cytosol] | several | - | - | -
3-(n-Morpholino)Propanesulfonic Acid diffusion extracellular to periplasm | 3-(n-Morpholino)Propanesulfonic Acid [extracellular space] <=> 3-(n-Morpholino)Propanesulfonic Acid [periplasm] | several | - | - | -
MOPS transport via ABC system, periplasmatic | ATP [cytosol] + H2O [cytosol] + 3-(n-Morpholino)Propanesulfonic Acid [periplasm] => ADP [cytosol] + H+ [cytosol] + 3-(n-Morpholino)Propanesulfonic Acid [cytosol] + phosphate [cytosol] | several | - | - | -
Menaquinone 7 secretion, periplasmatic | Menaquinone 7 [cytosol] => Menaquinone 7 [periplasm] | several | - | - | -
Menaquinone 7 diffusion extracellular to periplasm | Menaquinone 7 [extracellular space] <=> Menaquinone 7 [periplasm] | several | - | - | -
methanesulfonate diffusion extracellular to periplasm | methanesulfonate [extracellular space] <=> methanesulfonate [periplasm] | several | - | - | -
methanesulfonate transport via ABC system (periplasm), periplasmatic | ATP [cytosol] + H2O [cytosol] + methanesulfonate [periplasm] => ADP [cytosol] + H+ [cytosol] + methanesulfonate [cytosol] + phosphate [cytosol] | several | - | - | -
Transport of Thf, Extracellular , periplasmatic | 5-Methyltetrahydrofolate [cytosol] => 5-Methyltetrahydrofolate [periplasm] | several | - | - | -
Sodium diffusion extracellular to periplasm | Sodium [extracellular space] <=> Sodium [periplasm] | several | - | - | -
Nicotinic acid transport by proton symport reversible, periplasmatic | H+ [cytosol] + Nicotinate [cytosol] <=> H+ [periplasm] + Nicotinate [periplasm] | several | - | - | -
Nicotinate diffusion extracellular to periplasm | Nicotinate [extracellular space] <=> Nicotinate [periplasm] | several | - | - | -
Sodium Proton Antiporter (H:Na Is 1:1), periplasmatic | H+ [periplasm] + Sodium [cytosol] <=> H+ [cytosol] + Sodium [periplasm] | several | - | - | -
Nicotinamide transport by proton symport reversible, periplasmatic | H+ [cytosol] + Nicotinamide [cytosol] <=> H+ [periplasm] + Nicotinamide [periplasm] | several | - | - | -
Nicotinamide diffusion extracellular to periplasm | Nicotinamide [extracellular space] <=> Nicotinamide [periplasm] | several | - | - | -
Transport of Ammonium ion, periplasmatic | Ammonium [periplasm] <=> Ammonium [cytosol] | several | - | - | -
Ammonium diffusion extracellular to periplasm | Ammonium [extracellular space] <=> Ammonium [periplasm] | several | - | - | -
NMN diffusion extracellular to periplasm | NMN [extracellular space] <=> NMN [periplasm] | several | - | - | -
NMN permease, periplasmatic | NMN [periplasm] => NMN [cytosol] | several | - | - | -
Nitrite diffusion extracellular to periplasm | Nitrite [extracellular space] <=> Nitrite [periplasm] | several | - | - | -
nitrite transport in via proton symport, irreversible, periplasmatic | H+ [periplasm] + Nitrite [periplasm] => H+ [cytosol] + Nitrite [cytosol] | several | - | - | -
Nitrate diffusion extracellular to periplasm | Nitrate [extracellular space] <=> Nitrate [periplasm] | several | - | - | -
nitrate transport via ABC system, periplasmatic | ATP [cytosol] + H2O [cytosol] + Nitrate [periplasm] => ADP [cytosol] + H+ [cytosol] + Nitrate [cytosol] + phosphate [cytosol] | several | 3.6.3.26 | - | -
O2 transport in via diffusion, periplasmatic | O2 [periplasm] => O2 [cytosol] | several | - | - | -
O2 diffusion extracellular to periplasm | O2 [extracellular space] <=> O2 [periplasm] | several | - | - | -
octadecanoate (n-C18:0) diffusion extracellular to periplasm | octadecanoate (n-C18:0) [extracellular space] <=> octadecanoate (n-C18:0) [periplasm] | several | - | - | -
Octadecanoate transport via proton symport, periplasmatic | H+ [periplasm] + octadecanoate (n-C18:0) [periplasm] => H+ [cytosol] + octadecanoate (n-C18:0) [cytosol] | several | - | - | -
Oxalate secretion by diffusion, periplasmatic | oxalate(2-) [cytosol] => oxalate(2-) [periplasm] | several | - | - | -
oxalate(2-) diffusion extracellular to periplasm | oxalate(2-) [extracellular space] <=> oxalate(2-) [periplasm] | several | - | - | -
phenylacetate diffusion extracellular to periplasm | phenylacetate [extracellular space] <=> phenylacetate [periplasm] | several | - | - | -
phenylacetate transport in via proton symporter, periplasmatic | H+ [periplasm] + phenylacetate [periplasm] <=> H+ [cytosol] + phenylacetate [cytosol] | several | - | - | -
Lead diffusion extracellular to periplasm | Lead [extracellular space] <=> Lead [periplasm] | several | - | - | -
Lead (Pb+2) ABC transporter, periplasmatic | ATP [cytosol] + H2O [cytosol] + Lead [cytosol] => ADP [cytosol] + H+ [cytosol] + Lead [periplasm] + phosphate [cytosol] | several | - | - | -
Protoheme diffusion extracellular to periplasm | Protoheme [extracellular space] <=> Protoheme [periplasm] | several | - | - | -
Heme transport via ABC system, periplasmatic | ATP [cytosol] + H2O [cytosol] + Protoheme [periplasm] => ADP [cytosol] + H+ [cytosol] + Protoheme [cytosol] + phosphate [cytosol] | several | - | - | -
L-phenylalanine diffusion extracellular to periplasm | L-phenylalanine [extracellular space] <=> L-phenylalanine [periplasm] | several | - | - | -
L-phenylalanine reversible transport via proton symport, periplasmatic | H+ [periplasm] + L-phenylalanine [periplasm] <=> H+ [cytosol] + L-phenylalanine [cytosol] | several | - | - | -
phosphate transport via ABC system, periplasmatic | ATP [cytosol] + H2O [cytosol] + phosphate [periplasm] => ADP [cytosol] + H+ [cytosol] + 2 phosphate [cytosol] | several | - | - | -
PIt6b irreversible, periplasmatic | H+ [periplasm] + phosphate [periplasm] => H+ [cytosol] + phosphate [cytosol] | several | - | - | -
PIt7ir, periplasmatic | 3 Sodium [periplasm] + phosphate [periplasm] => 3 Sodium [cytosol] + phosphate [cytosol] | several | - | - | -
hydrogenphosphate diffusion extracellular to periplasm | phosphate [extracellular space] <=> phosphate [periplasm] | several | - | - | -
(R)-Pantothenate diffusion extracellular to periplasm | (R)-Pantothenate [extracellular space] <=> (R)-Pantothenate [periplasm] | several | - | - | -
Pantothenate sodium symporter, periplasmatic | Sodium [periplasm] + (R)-Pantothenate [periplasm] => Sodium [cytosol] + (R)-Pantothenate [cytosol] | several | - | - | -
Propionate transport via proton symport reversible, periplasmatic | H+ [cytosol] + Propionate [cytosol] <=> H+ [periplasm] + Propionate [periplasm] | several | - | - | -
propionate diffusion extracellular to periplasm | Propionate [extracellular space] <=> Propionate [periplasm] | several | - | - | -
Diphosphate export via proton symport, periplasmatic | H+ [cytosol] + Diphosphate [cytosol] => H+ [periplasm] + Diphosphate [periplasm] | several | - | - | -
Diphosphate diffusion extracellular to periplasm | Diphosphate [extracellular space] <=> Diphosphate [periplasm] | several | - | - | -
Phenylpropanoate diffusion extracellular to periplasm | Phenylpropanoate [extracellular space] <=> Phenylpropanoate [periplasm] | several | - | - | -
3-phenylpropionate transport via proton symport, reversible, periplasmatic | H+ [periplasm] + Phenylpropanoate [periplasm] <=> H+ [cytosol] + Phenylpropanoate [cytosol] | several | - | - | -
L-proline diffusion extracellular to periplasm | L-proline [extracellular space] <=> L-proline [periplasm] | several | - | - | -
Transport of Proline via Pat4, periplasmatic | L-proline [periplasm] <=> L-proline [cytosol] | several | - | - | -
L-proline transport via ABC system, periplasmatic | ATP [cytosol] + H2O [cytosol] + L-proline [periplasm] => ADP [cytosol] + H+ [cytosol] + phosphate [cytosol] + L-proline [cytosol] | several | - | - | -
L proline transport in via proton symport, periplasmatic | H+ [periplasm] + L-proline [periplasm] => H+ [cytosol] + L-proline [cytosol] | several | - | - | -
Na+/Proline-L Symporter, periplasmatic | Sodium [periplasm] + L-proline [periplasm] => Sodium [cytosol] + L-proline [cytosol] | several | - | - | -
Pyridoxamine diffusion extracellular to periplasm | Pyridoxamine [extracellular space] <=> Pyridoxamine [periplasm] | several | - | - | -
Pyridoxamine transport via ECF transporter, periplasmatic | ATP [cytosol] + H2O [cytosol] + Pyridoxamine [periplasm] => ADP [cytosol] + H+ [cytosol] + phosphate [cytosol] + Pyridoxamine [cytosol] | several | - | - | -
Pyridoxine diffusion extracellular to periplasm | Pyridoxine [extracellular space] <=> Pyridoxine [periplasm] | several | - | - | -
Pyridoxine transport via ECF transporter, periplasmatic | ATP [cytosol] + H2O [cytosol] + Pyridoxine [periplasm] => ADP [cytosol] + H+ [cytosol] + phosphate [cytosol] + Pyridoxine [cytosol] | several | - | - | -
Pyridoxal diffusion extracellular to periplasm | Pyridoxal [extracellular space] <=> Pyridoxal [periplasm] | several | - | - | -
Pyridoxal transport via ECF transporter, periplasmatic | ATP [cytosol] + H2O [cytosol] + Pyridoxal [periplasm] => ADP [cytosol] + H+ [cytosol] + phosphate [cytosol] + Pyridoxal [cytosol] | several | - | - | -
Ubiquinone-8 diffusion extracellular to periplasm | Ubiquinone-8 [extracellular space] <=> Ubiquinone-8 [periplasm] | several | - | - | -
Riboflavin diffusion extracellular to periplasm | Riboflavin [extracellular space] <=> Riboflavin [periplasm] | several | - | - | -
riboflavin transport in via proton symport reversible, periplasmatic | H+ [periplasm] + Riboflavin [periplasm] <=> H+ [cytosol] + Riboflavin [cytosol] | several | - | - | -
D-ribose diffusion extracellular to periplasm | D-ribose [extracellular space] <=> D-ribose [periplasm] | several | - | - | -
D-ribose transport via ABC system, periplasmatic | ATP [cytosol] + H2O [cytosol] + D-ribose [periplasm] => ADP [cytosol] + H+ [cytosol] + phosphate [cytosol] + D-ribose [cytosol] | several | 3.6.3.17 | - | -
D-ribose transport out via ABC system, periplasmatic | ATP [cytosol] + H2O [cytosol] + D-ribose [cytosol] => ADP [cytosol] + H+ [cytosol] + phosphate [cytosol] + D-ribose [periplasm] | several | - | - | -
L-Rhamnose diffusion extracellular to periplasm | L-Rhamnose [extracellular space] <=> L-Rhamnose [periplasm] | several | - | - | -
L-rhamnose transport via proton symport, periplasmatic | H+ [periplasm] + L-Rhamnose [periplasm] <=> H+ [cytosol] + L-Rhamnose [cytosol] | several | - | - | -
Salicin diffusion extracellular to periplasm | Salicin [extracellular space] <=> Salicin [periplasm] | several | - | - | -
salicin transport via PEP:Pyr PTS, periplasmatic | Phosphoenolpyruvate [cytosol] + Salicin [periplasm] => Pyruvate [cytosol] + Salicin 6-phosphate [cytosol] | several | - | - | -
D-glucitol diffusion extracellular to periplasm | D-glucitol [extracellular space] <=> D-glucitol [periplasm] | several | - | - | -
D sorbitol transport via PEPPyr PTS, periplasmatic | Phosphoenolpyruvate [cytosol] + D-glucitol [periplasm] => Pyruvate [cytosol] + D-Sorbitol 6-phosphate [cytosol] | several | - | - | -
D-serine diffusion extracellular to periplasm | D-serine [extracellular space] <=> D-serine [periplasm] | several | - | - | -
d_Serine transport via proton symport, periplasmatic | H+ [periplasm] + D-serine [periplasm] <=> H+ [cytosol] + D-serine [cytosol] | several | - | - | -
L-serine diffusion extracellular to periplasm | L-serine [extracellular space] <=> L-serine [periplasm] | several | - | - | -
L-serine reversible transport via proton symport, periplasmatic | H+ [periplasm] + L-serine [periplasm] <=> H+ [cytosol] + L-serine [cytosol] | several | - | - | -
Siroheme diffusion extracellular to periplasm | Siroheme [extracellular space] <=> Siroheme [periplasm] | several | - | - | -
Siroheme transport via ABC system, periplasmatic | ATP [cytosol] + H2O [cytosol] + Siroheme [periplasm] => ADP [cytosol] + H+ [cytosol] + phosphate [cytosol] + Siroheme [cytosol] | several | - | - | -
sulfate diffusion extracellular to periplasm | sulfate [extracellular space] <=> sulfate [periplasm] | several | - | - | -
sulfate transport in via proton symport, periplasmatic | H+ [periplasm] + sulfate [periplasm] <=> H+ [cytosol] + sulfate [cytosol] | several | - | - | -
sulfate transport via ABC system, periplasmatic | ATP [cytosol] + H2O [cytosol] + sulfate [periplasm] => ADP [cytosol] + H+ [cytosol] + phosphate [cytosol] + sulfate [cytosol] | several | 3.6.3.25 | - | -
Spermidine diffusion extracellular to periplasm | Spermidine [extracellular space] <=> Spermidine [periplasm] | several | - | - | -
spermidine transport via ABC system, periplasmatic | ATP [cytosol] + H2O [cytosol] + Spermidine [periplasm] => ADP [cytosol] + H+ [cytosol] + phosphate [cytosol] + Spermidine [cytosol] | several | 3.6.3.31 | - | -
Sucrose diffusion extracellular to periplasm | Sucrose [extracellular space] <=> Sucrose [periplasm] | several | - | - | -
sucrose transport via PEP:Pyr PTS, periplasmatic | Phosphoenolpyruvate [cytosol] + Sucrose [periplasm] => Pyruvate [cytosol] + Sucrose 6-phosphate [cytosol] | several | - | - | -
sulfoacetate diffusion extracellular to periplasm | sulfoacetate [extracellular space] <=> sulfoacetate [periplasm] | several | - | - | -
sulfoacetate transport via ABC system, periplasmatic | ATP [cytosol] + H2O [cytosol] + sulfoacetate [periplasm] => ADP [cytosol] + H+ [cytosol] + phosphate [cytosol] + sulfoacetate [cytosol] | several | - | - | -
D-Tagaturonate diffusion extracellular to periplasm | D-Tagaturonate [extracellular space] <=> D-Tagaturonate [periplasm] | several | - | - | -
D-Tagaturonate transport via ABC system, periplasmatic | ATP [cytosol] + H2O [cytosol] + D-Tagaturonate [periplasm] => ADP [cytosol] + H+ [cytosol] + phosphate [cytosol] + D-Tagaturonate [cytosol] | several | - | - | -
Taurine diffusion extracellular to periplasm | Taurine [extracellular space] <=> Taurine [periplasm] | several | - | - | -
taurine transport via ABC system, periplasmatic | ATP [cytosol] + H2O [cytosol] + Taurine [periplasm] => ADP [cytosol] + H+ [cytosol] + phosphate [cytosol] + Taurine [cytosol] | several | 3.6.3.36 | - | -
Tetrahydrofolate secretion, periplasmatic | 5,6,7,8-Tetrahydrofolate [cytosol] => 5,6,7,8-Tetrahydrofolate [periplasm] | several | - | - | -
5,6,7,8-Tetrahydrofolate diffusion extracellular to periplasm | 5,6,7,8-Tetrahydrofolate [extracellular space] <=> 5,6,7,8-Tetrahydrofolate [periplasm] | several | - | - | -
Thiamin diffusion extracellular to periplasm | Thiamin [extracellular space] <=> Thiamin [periplasm] | several | - | - | -
thiamine transport via ABC system, periplasmatic | ATP [cytosol] + H2O [cytosol] + Thiamin [periplasm] => ADP [cytosol] + H+ [cytosol] + phosphate [cytosol] + Thiamin [cytosol] | several | - | - | -
Thiamine Transport in via Proton Antiport, periplasmatic | H+ [cytosol] + Thiamin [periplasm] <=> H+ [periplasm] + Thiamin [cytosol] | several | - | - | -
L-threonine diffusion extracellular to periplasm | L-threonine [extracellular space] <=> L-threonine [periplasm] | several | - | - | -
L-threonine reversible transport via proton symport, periplasmatic | H+ [periplasm] + L-threonine [periplasm] <=> H+ [cytosol] + L-threonine [cytosol] | several | - | - | -
Thymidine diffusion extracellular to periplasm | Thymidine [extracellular space] <=> Thymidine [periplasm] | several | - | - | -
Thymidine Transport in via Proton Symport Reversible, periplasmatic | H+ [periplasm] + Thymidine [periplasm] <=> H+ [cytosol] + Thymidine [cytosol] | several | - | - | -
Trimethylamine N-oxide diffusion extracellular to periplasm | Trimethylamine N-oxide [extracellular space] <=> Trimethylamine N-oxide [periplasm] | several | - | - | -
trimethylamine diffusion extracellular to periplasm | trimethylamine [extracellular space] <=> trimethylamine [periplasm] | several | - | - | -
Trehalose diffusion extracellular to periplasm | Trehalose [extracellular space] <=> Trehalose [periplasm] | several | - | - | -
trehalose transport via PEP:Pyr PTS, periplasmatic | Phosphoenolpyruvate [cytosol] + Trehalose [periplasm] => Pyruvate [cytosol] + alpha,alpha-Trehalose 6-phosphate [cytosol] | several | 2.7.1.69 | - | -
L-tryptophan diffusion extracellular to periplasm | L-tryptophan [extracellular space] <=> L-tryptophan [periplasm] | several | - | - | -
L-tryptophan reversible transport via proton symport, periplasmatic | H+ [periplasm] + L-tryptophan [periplasm] <=> H+ [cytosol] + L-tryptophan [cytosol] | several | - | - | -
thiosulfate(2-) diffusion extracellular to periplasm | thiosulfate(2-) [extracellular space] <=> thiosulfate(2-) [periplasm] | several | - | - | -
thiosulfate transport via ABC system, periplasmatic | ATP [cytosol] + H2O [cytosol] + thiosulfate(2-) [periplasm] => ADP [cytosol] + H+ [cytosol] + phosphate [cytosol] + thiosulfate(2-) [cytosol] | several | 3.6.3.25 | - | -
tetradecanoate (n-C14:0) diffusion extracellular to periplasm | tetradecanoate (n-C14:0) [extracellular space] <=> tetradecanoate (n-C14:0) [periplasm] | several | - | - | -
Tetradecanoate transport via proton symport, periplasmatic | H+ [periplasm] + tetradecanoate (n-C14:0) [periplasm] => H+ [cytosol] + tetradecanoate (n-C14:0) [cytosol] | several | - | - | -
L-tyrosine diffusion extracellular to periplasm | L-tyrosine [extracellular space] <=> L-tyrosine [periplasm] | several | - | - | -
L-tyrosine reversible transport via proton symport, periplasmatic | H+ [periplasm] + L-tyrosine [periplasm] <=> H+ [cytosol] + L-tyrosine [cytosol] | several | - | - | -
uracil diffusion extracellular to periplasm | uracil [extracellular space] <=> uracil [periplasm] | several | - | - | -
uracil transport in via proton symport, periplasmatic | H+ [periplasm] + uracil [periplasm] => H+ [cytosol] + uracil [cytosol] | several | - | - | -
Uridine diffusion extracellular to periplasm | Uridine [extracellular space] <=> Uridine [periplasm] | several | - | - | -
Uridine Transport in via Proton Symport Reversible, periplasmatic | H+ [periplasm] + Uridine [periplasm] <=> H+ [cytosol] + Uridine [cytosol] | several | - | - | -
L-valine diffusion extracellular to periplasm | L-valine [extracellular space] <=> L-valine [periplasm] | several | - | - | -
L-valine transport via ABC system, periplasmatic | ATP [cytosol] + H2O [cytosol] + L-valine [periplasm] => ADP [cytosol] + H+ [cytosol] + phosphate [cytosol] + L-valine [cytosol] | several | - | - | -
L-valine reversible transport via proton symport, periplasmatic | H+ [periplasm] + L-valine [periplasm] <=> H+ [cytosol] + L-valine [cytosol] | several | - | - | -
Xanthine diffusion extracellular to periplasm | Xanthine [extracellular space] <=> Xanthine [periplasm] | several | - | - | -
xanthine transport in via proton symport, periplasmatic | H+ [periplasm] + Xanthine [periplasm] => H+ [cytosol] + Xanthine [cytosol] | several | - | - | -
xanthosine diffusion extracellular to periplasm | xanthosine [extracellular space] <=> xanthosine [periplasm] | several | - | - | -
Xanthosine transport via proton symport (periplasm), periplasmatic | H+ [periplasm] + xanthosine [periplasm] <=> H+ [cytosol] + xanthosine [cytosol] | several | - | - | -
aldehydo-D-xylose diffusion extracellular to periplasm | aldehydo-D-xylose [extracellular space] <=> aldehydo-D-xylose [periplasm] | several | - | - | -
D-xylose transport via ABC system, periplasmatic | ATP [cytosol] + H2O [cytosol] + aldehydo-D-xylose [periplasm] => ADP [cytosol] + H+ [cytosol] + phosphate [cytosol] + aldehydo-D-xylose [cytosol] | several | - | - | -
D-Xylose Reversible Transport, periplasmatic | aldehydo-D-xylose [periplasm] <=> aldehydo-D-xylose [cytosol] | several | - | - | -
Zinc diffusion extracellular to periplasm | Zinc [extracellular space] <=> Zinc [periplasm] | several | - | - | -
zinc transport via ABC system, periplasmatic | ATP [cytosol] + H2O [cytosol] + Zinc [periplasm] => ADP [cytosol] + H+ [cytosol] + phosphate [cytosol] + Zinc [cytosol] | several | 3.6.3.5 | - | -